Molybdopterin biosynthesis in Geomesophilobacter sediminis

Class: Cofactor biosynthesis. Proteins placed by automatic annotation (unreviewed entries).

Member: molybdopterin synthase (EC 2.8.1.12). Genes: JFN93_11320 (A0A8J7JD90)
  2 [molybdopterin-synthase sulfur-carrier protein]-C-terminal-Gly-aminoethanethioate + cyclic pyranopterin phosphate + H2O = molybdopterin + 2 [molybdopterin-synthase sulfur-carrier protein]-C-terminal Gly-Gly + 2 H(+) [RHEA:26333]
Member: molybdopterin adenylyltransferase (EC 2.7.7.75). Genes: JFN93_11250 (A0A8J7LYR0)
  molybdopterin + ATP + H(+) = adenylyl-molybdopterin + diphosphate [RHEA:31331]
Member: molybdopterin molybdotransferase (EC 2.10.1.1). Genes: JFN93_08250 (A0A8J7J1M5), JFN93_11240 (A0A8J7JLV0), JFN93_06870 (A0A8J7LUA4)
  adenylyl-molybdopterin + molybdate = Mo-molybdopterin + AMP + H(+) [RHEA:35047]
Member: GTP 3',8-cyclase (EC 4.1.99.22). Genes: moaA (JFN93_11225, A0A8J7IYK7)
  GTP + AH2 + S-adenosyl-L-methionine = (8S)-3',8-cyclo-7,8-dihydroguanosine 5'-triphosphate + 5'-deoxyadenosine + L-methionine + A + H(+) [RHEA:49576]
Member: cyclic pyranopterin monophosphate synthase (EC 4.6.1.17). Genes: moaC (JFN93_11245, A0A8J7JD73)
  (8S)-3',8-cyclo-7,8-dihydroguanosine 5'-triphosphate = cyclic pyranopterin phosphate + diphosphate [RHEA:49580]
